One subsystem of Path2Models BMID000000141731, a genome-scale metabolic model of Plasmodium berghei (strain Anka): 1 reaction.
The model assigns no subsystems; reactions are grouped by the KEGG pathway of their KEGG reaction, so a group may be only a fragment of its pathway. Arrows are two-way because the pipeline did not curate directions.

1. acetaldehyde:NAD+ oxidoreductase (CoA-acetylating), EC 1.2.1.10
   H(+) + NADH(2-) + acetyl-CoA(4-) <=> CoA + acetaldehyde + NAD(+)  (intracellular)
   KEGG R00228

Subsystem: Dioxin degradation